Terpenoid biosynthesis in Fusarium sporotrichioides

Class: Secondary metabolite biosynthesis. Proteins placed by automatic annotation (unreviewed entries).

Member: 4-hydroxybenzoate polyprenyltransferase (EC 2.5.1.39). Genes: FSPOR_6511 (A0A395S2K4)
  an all-trans-polyprenyl diphosphate + 4-hydroxybenzoate = a 4-hydroxy-3-(all-trans-polyprenyl)benzoate + diphosphate [RHEA:44504]
